# Phytohormone action > salicylic acid > transport

Organism: Anthoceros agrestis
Source: MapMan bin assignment (PLAZA 5.0)

Phytohormone action > salicylic acid > transport > salicylic acid transporter (EDS5) (1):
- AagrBONN_evm.TU.Sc2ySwM_117.3968

Identifier: 11.8.4
Parent bin: Phytohormone action > salicylic acid
Child terms with annotated genes: Phytohormone action > salicylic acid > transport > salicylic acid transporter (EDS5) (1)
